Organism: Photorhabdus cinerea. Proteins placed by automatic annotation (unreviewed entries).

Member: anhydro-N-acetylmuramic acid kinase (EC 2.7.1.170). Genes: anmK (C5469_05905, A0A7X5QCG9)
  1,6-anhydro-N-acetyl-beta-muramate + ATP + H2O = N-acetyl-D-muramate 6-phosphate + ADP + H(+) [RHEA:24952]
Member: N-acetylmuramic acid 6-phosphate etherase (EC 4.2.1.126). Genes: murQ (C5469_18425, A0A7X5QGM9)
  N-acetyl-D-muramate 6-phosphate + H2O = N-acetyl-D-glucosamine 6-phosphate + (R)-lactate [RHEA:26410]

Pathway: 1,6-anhydro-N-acetylmuramate degradation (amino-sugar metabolism) in Photorhabdus cinerea.
